Target: Gli4
Organism: Rattus norvegicus (translated from human by orthology)
Evidence: text mining, prediction, high-throughput screens or automatic expansion of pathway diagrams; not curated as such by hand
Identifier: Q4QR79

Text-mined or predicted regulation:
Transcription factors without a cited paper, each regulates transcription of Gli4: A0A8I5ZMQ8, Egr1, Tfap2c [PAZAR, DoRothEA confidence D]; A0A8I6AE94, A6JL80, Mbd2 [ReMap, DoRothEA confidence D]; Sp2 [ENCODE-proximal]